Organism: Sulfitobacter donghicola DSW-25 = KCTC 12864 = JCM 14565. Proteins placed by automatic annotation (unreviewed entries).

Sub-pathway: pyridoxine 5'-phosphate from D-erythrose 4-phosphate
Step 4 of 5: 4-hydroxythreonine-4-phosphate dehydrogenase (EC 1.1.1.262). Genes: pdxA (DSW25_11400, A0A073IJ48)
  4-(phosphooxy)-L-threonine + NAD(+) = 3-amino-2-oxopropyl phosphate + CO2 + NADH [RHEA:32275]
Step 5 of 5: pyridoxine 5'-phosphate synthase (EC 2.6.99.2). Genes: pdxJ (DSW25_03660, A0A073IL28)
  3-amino-2-oxopropyl phosphate + 1-deoxy-D-xylulose 5-phosphate = pyridoxine 5'-phosphate + phosphate + 2 H2O + H(+) [RHEA:15265]

Pathway: pyridoxine 5'-phosphate biosynthesis (cofactor biosynthesis) in Sulfitobacter donghicola DSW-25 = KCTC 12864 = JCM 14565.
